Organism: Punica granatum
Source: MapMan bin assignment (PLAZA 5.0)

Component ARP4 (2):
PGR042G0409, PGR083G2056

Component YAF9 (1):
PGR119G1942

Recruitment factor component SWC4 (1):
PGR083G0515

MapMan bin: Chromatin organisation > post-translational histone modification > histone acetylation > NuA4 histone acetyltransferase complex > module shared with NuA4/SWR1 complexes
Identifier: 12.3.1.1.5
Parent bin: Chromatin organisation > post-translational histone modification > histone acetylation > NuA4 histone acetyltransferase complex
Child terms with annotated genes: Chromatin organisation > post-translational histone modification > histone acetylation > NuA4 histone acetyltransferase complex > module shared with NuA4/SWR1 complexes > component ARP4 (2); Chromatin organisation > post-translational histone modification > histone acetylation > NuA4 histone acetyltransferase complex > module shared with NuA4/SWR1 complexes > component YAF9 (1); Chromatin organisation > post-translational histone modification > histone acetylation > NuA4 histone acetyltransferase complex > module shared with NuA4/SWR1 complexes > recruitment factor component SWC4 (1)
